Organism: Lactuca sativa
Source: MapMan bin assignment (PLAZA 5.0)

Genes assigned to this bin (3):
- Lsat_1_v5_gn_3_12060
- Lsat_1_v5_gn_4_30840
- Lsat_1_v5_gn_6_9001

MapMan bin: Lipid metabolism > sphingolipid biosynthesis > serine C-palmitoyltransferase regulator (ORM)
Identifier: 5.4.2
Parent bin: Lipid metabolism > sphingolipid biosynthesis
